Organism: Brassica napus. Proteins placed by automatic annotation (unreviewed entries).

Other members. Genes: BnaC08g44060D (GSBRNA2T00031836001, A0A078F6G6), BnaC04g12390D (GSBRNA2T00061228001, A0A078FGS3), BnaC09g38430D (GSBRNA2T00078493001, A0A078FNQ7), BnaA08g28200D (GSBRNA2T00089710001, A0A078FQZ8), BnaA10g03210D (GSBRNA2T00086281001, A0A078I9L5), BnaC05g03220D (GSBRNA2T00093197001, A0A078IF50), BnaA05g10850D (GSBRNA2T00089139001, A0A078IFX1), BnaC08g46380D (GSBRNA2T00016852001, A0A078J0V0)

Pathway: protein neddylation (protein modification) in Brassica napus.
